Exchange/demand reaction in Flavonifractor plautii ERR1022312
Subsystem of AGORA2 Flavonifractor plautii ERR1022312, a genome-scale metabolic model of Flavonifractor plautii ERR1022312, version 2.01. It holds 128 reactions and 125 genes.

- ATP + H2O → ADP + H+ + phosphate in the cytosol. Demand for ATP, Cytosolic, no gene assigned.
- → DNA replication in the cytosol. DNA replication, encoded by ERR1022312.contigs.RAST.CDS.1049 and ERR1022312.contigs.RAST.CDS.3777 and (ERR1022312.contigs.RAST.CDS.4201 or ERR1022312.contigs.RAST.CDS.3776) and unknown gene and ERR1022312.contigs.RAST.CDS.4692 and (ERR1022312.contigs.RAST.CDS.1792 or ERR1022312.contigs.RAST.CDS.2308) and ERR1022312.contigs.RAST.CDS.2306 and ERR1022312.contigs.RAST.CDS.1790 and ERR1022312.contigs.RAST.CDS.2299 and ERR1022312.contigs.RAST.CDS.2960 and ERR1022312.contigs.RAST.CDS.903 and ERR1022312.contigs.RAST.CDS.2616 and ERR1022312.contigs.RAST.CDS.1320 and ERR1022312.contigs.RAST.CDS.4530 and ERR1022312.contigs.RAST.CDS.4529 and (ERR1022312.contigs.RAST.CDS.1603 or ERR1022312.contigs.RAST.CDS.2877) and (ERR1022312.contigs.RAST.CDS.3744 or ERR1022312.contigs.RAST.CDS.951 or ERR1022312.contigs.RAST.CDS.4093 or ERR1022312.contigs.RAST.CDS.4588 or ERR1022312.contigs.RAST.CDS.624 or ERR1022312.contigs.RAST.CDS.4191 or ERR1022312.contigs.RAST.CDS.2602 or ERR1022312.contigs.RAST.CDS.2419) and unknown gene and (ERR1022312.contigs.RAST.CDS.2869 or ERR1022312.contigs.RAST.CDS.836 or ERR1022312.contigs.RAST.CDS.3267 or ERR1022312.contigs.RAST.CDS.2135) and unknown gene and (ERR1022312.contigs.RAST.CDS.4156 or ERR1022312.contigs.RAST.CDS.642 or ERR1022312.contigs.RAST.CDS.629 or ERR1022312.contigs.RAST.CDS.3222 or ERR1022312.contigs.RAST.CDS.2691 or ERR1022312.contigs.RAST.CDS.28 or ERR1022312.contigs.RAST.CDS.1868) and (ERR1022312.contigs.RAST.CDS.893 or ERR1022312.contigs.RAST.CDS.3767) and unknown gene.
- → Protein biosynthesis in the cytosol. Protein biosynthesis, encoded by ERR1022312.contigs.RAST.CDS.1744 and ERR1022312.contigs.RAST.CDS.222 and ERR1022312.contigs.RAST.CDS.1020 and ERR1022312.contigs.RAST.CDS.4076 and ERR1022312.contigs.RAST.CDS.3464 and ERR1022312.contigs.RAST.CDS.1759 and ERR1022312.contigs.RAST.CDS.112 and ERR1022312.contigs.RAST.CDS.1745 and ERR1022312.contigs.RAST.CDS.1754 and ERR1022312.contigs.RAST.CDS.3826 and ERR1022312.contigs.RAST.CDS.1127 and ERR1022312.contigs.RAST.CDS.801 and ERR1022312.contigs.RAST.CDS.1758 and ERR1022312.contigs.RAST.CDS.2479 and ERR1022312.contigs.RAST.CDS.1761 and ERR1022312.contigs.RAST.CDS.1773 and ERR1022312.contigs.RAST.CDS.3779 and ERR1022312.contigs.RAST.CDS.1752 and ERR1022312.contigs.RAST.CDS.1652 and ERR1022312.contigs.RAST.CDS.3864 and ERR1022312.contigs.RAST.CDS.111 and ERR1022312.contigs.RAST.CDS.2865 and unknown gene and ERR1022312.contigs.RAST.CDS.3035 and ERR1022312.contigs.RAST.CDS.1763 and ERR1022312.contigs.RAST.CDS.1756 and ERR1022312.contigs.RAST.CDS.120 and ERR1022312.contigs.RAST.CDS.800 and ERR1022312.contigs.RAST.CDS.335 and ERR1022312.contigs.RAST.CDS.4396 and ERR1022312.contigs.RAST.CDS.2692 and ERR1022312.contigs.RAST.CDS.1770 and ERR1022312.contigs.RAST.CDS.1586 and unknown gene and ERR1022312.contigs.RAST.CDS.1587 and ERR1022312.contigs.RAST.CDS.1288 and ERR1022312.contigs.RAST.CDS.1764 and ERR1022312.contigs.RAST.CDS.1772 and ERR1022312.contigs.RAST.CDS.1775 and ERR1022312.contigs.RAST.CDS.323 and ERR1022312.contigs.RAST.CDS.2480 and ERR1022312.contigs.RAST.CDS.1750 and (ERR1022312.contigs.RAST.CDS.317 or ERR1022312.contigs.RAST.CDS.110) and ERR1022312.contigs.RAST.CDS.477 and ERR1022312.contigs.RAST.CDS.1757 and ERR1022312.contigs.RAST.CDS.3425 and ERR1022312.contigs.RAST.CDS.3825 and ERR1022312.contigs.RAST.CDS.1755 and ERR1022312.contigs.RAST.CDS.4514 and ERR1022312.contigs.RAST.CDS.730 and ERR1022312.contigs.RAST.CDS.3351 and ERR1022312.contigs.RAST.CDS.1753 and ERR1022312.contigs.RAST.CDS.4100 and ERR1022312.contigs.RAST.CDS.1751 and ERR1022312.contigs.RAST.CDS.1650 and ERR1022312.contigs.RAST.CDS.1771 and (ERR1022312.contigs.RAST.CDS.515 or ERR1022312.contigs.RAST.CDS.319) and ERR1022312.contigs.RAST.CDS.1760 and ERR1022312.contigs.RAST.CDS.2141 and ERR1022312.contigs.RAST.CDS.1748 and ERR1022312.contigs.RAST.CDS.908 and ERR1022312.contigs.RAST.CDS.1287 and ERR1022312.contigs.RAST.CDS.1782 and ERR1022312.contigs.RAST.CDS.1749 and ERR1022312.contigs.RAST.CDS.1051 and ERR1022312.contigs.RAST.CDS.1747 and (ERR1022312.contigs.RAST.CDS.4077 or ERR1022312.contigs.RAST.CDS.3050) and ERR1022312.contigs.RAST.CDS.331 and ERR1022312.contigs.RAST.CDS.1746 and unknown gene and ERR1022312.contigs.RAST.CDS.2143 and ERR1022312.contigs.RAST.CDS.1466 and ERR1022312.contigs.RAST.CDS.2690 and ERR1022312.contigs.RAST.CDS.1762 and ERR1022312.contigs.RAST.CDS.3865 and unknown gene and ERR1022312.contigs.RAST.CDS.2370.
- → RNA transcription in the cytosol. RNA transcription, encoded by ERR1022312.contigs.RAST.CDS.895 and unknown gene and ERR1022312.contigs.RAST.CDS.1774 and ERR1022312.contigs.RAST.CDS.480 and ERR1022312.contigs.RAST.CDS.4092 and unknown gene and ERR1022312.contigs.RAST.CDS.1297 and unknown gene and ERR1022312.contigs.RAST.CDS.4552 and ERR1022312.contigs.RAST.CDS.1296 and ERR1022312.contigs.RAST.CDS.717 and ERR1022312.contigs.RAST.CDS.2004 and ERR1022312.contigs.RAST.CDS.3780.
Boundary reactions, cytosol, leaves the system: 4-Hydroxy-benzyl alcohol; 5-deoxyribose.
Boundary reactions, extracellular space, both ways: meso-2,6-Diaminoheptanedioate; L-cysteate(1-); Acetate; Acetoacetate; Acetaldehyde; Adenosylcobalamin; L-alanine; L-alanyl-L-aspartate; L-alanyl-L-glutamine; L-alanyl-L-glutamate; L-alanylglycine; L-alanyl-L-histidine; L-alanyl-L-leucine; L-alanyl-L-threonine; Allantoin; L-arabinose; L-arginine; Arsenobetaine; L-aspartate; (R)-3-hydroxybutyrate; Biotin; Butyrate; butanesulfonate; calcium(2+); Cob(I)alamin; Cob(II)alamin; Cadmium; L-cysteinylglycine; Chloride; Carbon dioxide; Co2+; chromate; cytosine; crotonobetaine; Cu2+; laurate; 2-deoxy-D-ribose; Ethanolamine; ethanesulfonate; Ethanol; Fe2+; Fe3+; Ferrichrome; Folate; Formate; D-Fructose; Fumarate; gamma-butyrobetaine; D-glucose; L-glutamate; Glycyl-L-asparagine; Glycyl-L-aspartate; glycine betaine; Glycerol 3-phosphate; Gly-Cys; Glycyl-L-glutamine; Glycyl-L-glutamate; Glycylleucine; Glycyl-L-methionine; Glycylphenylalanine; Glycylproline; Glycyl-L-tyrosine; proton; Water; hexanesulfonate; Hg2+; Hypoxanthine; L-isoleucine; Indole; Isethionic acid; potassium; L-leucine; L-lysine; Maltose; Maltohexaose; maltotriose; D-Methionine; L-methionine; L-methionyl-L-alanine; L-methionine-R-sulfoxide; L-Methionine Sulfoxide; magnesium; Mn2+; 3-(n-Morpholino)Propanesulfonic Acid; Menaquinone 7; methanesulfonate; Sodium; Ammonium; NMN; Nitrate; O2; octadecanoate (n-C18:0); Ornithine; Lead; L-phenylalanine; Protoheme; hydrogenphosphate; (R)-Pantothenate; Diphosphate; L-proline; Putrescine; Ubiquinone-8; D-ribose; Riboflavin; L-serine; Siroheme; sulfate; Spermidine; Succinate; Sucrose; sulfoacetate; Taurine; Thiamin; L-tryptophan; tetradecanoate (n-C14:0); L-tyrosine; uracil; L-valine; Xanthine; Zinc.
Boundary reactions, cytosol, both ways: Produced biomass; Peptidoglycan polymer (n-1 subunits).

Genes: ERR1022312.contigs.RAST.CDS.1049, ERR1022312.contigs.RAST.CDS.3777, ERR1022312.contigs.RAST.CDS.4201, ERR1022312.contigs.RAST.CDS.3776, ERR1022312.contigs.RAST.CDS.4692, ERR1022312.contigs.RAST.CDS.1792, ERR1022312.contigs.RAST.CDS.2308, ERR1022312.contigs.RAST.CDS.2306, ERR1022312.contigs.RAST.CDS.1790, ERR1022312.contigs.RAST.CDS.2299, ERR1022312.contigs.RAST.CDS.2960, ERR1022312.contigs.RAST.CDS.903, ERR1022312.contigs.RAST.CDS.2616, ERR1022312.contigs.RAST.CDS.1320, ERR1022312.contigs.RAST.CDS.4530, ERR1022312.contigs.RAST.CDS.4529, ERR1022312.contigs.RAST.CDS.1603, ERR1022312.contigs.RAST.CDS.2877, ERR1022312.contigs.RAST.CDS.3744, ERR1022312.contigs.RAST.CDS.951, ERR1022312.contigs.RAST.CDS.4093, ERR1022312.contigs.RAST.CDS.4588, ERR1022312.contigs.RAST.CDS.624, ERR1022312.contigs.RAST.CDS.4191, ERR1022312.contigs.RAST.CDS.2602, ERR1022312.contigs.RAST.CDS.2419, ERR1022312.contigs.RAST.CDS.2869, ERR1022312.contigs.RAST.CDS.836, ERR1022312.contigs.RAST.CDS.3267, ERR1022312.contigs.RAST.CDS.2135, ERR1022312.contigs.RAST.CDS.4156, ERR1022312.contigs.RAST.CDS.642, ERR1022312.contigs.RAST.CDS.629, ERR1022312.contigs.RAST.CDS.3222, ERR1022312.contigs.RAST.CDS.2691, ERR1022312.contigs.RAST.CDS.28, ERR1022312.contigs.RAST.CDS.1868, ERR1022312.contigs.RAST.CDS.893, ERR1022312.contigs.RAST.CDS.3767, ERR1022312.contigs.RAST.CDS.1744, ERR1022312.contigs.RAST.CDS.222, ERR1022312.contigs.RAST.CDS.1020, ERR1022312.contigs.RAST.CDS.4076, ERR1022312.contigs.RAST.CDS.3464, ERR1022312.contigs.RAST.CDS.1759, ERR1022312.contigs.RAST.CDS.112, ERR1022312.contigs.RAST.CDS.1745, ERR1022312.contigs.RAST.CDS.1754, ERR1022312.contigs.RAST.CDS.3826, ERR1022312.contigs.RAST.CDS.1127, ERR1022312.contigs.RAST.CDS.801, ERR1022312.contigs.RAST.CDS.1758, ERR1022312.contigs.RAST.CDS.2479, ERR1022312.contigs.RAST.CDS.1761, ERR1022312.contigs.RAST.CDS.1773, ERR1022312.contigs.RAST.CDS.3779, ERR1022312.contigs.RAST.CDS.1752, ERR1022312.contigs.RAST.CDS.1652, ERR1022312.contigs.RAST.CDS.3864, ERR1022312.contigs.RAST.CDS.111, ERR1022312.contigs.RAST.CDS.2865, ERR1022312.contigs.RAST.CDS.3035, ERR1022312.contigs.RAST.CDS.1763, ERR1022312.contigs.RAST.CDS.1756, ERR1022312.contigs.RAST.CDS.120, ERR1022312.contigs.RAST.CDS.800, ERR1022312.contigs.RAST.CDS.335, ERR1022312.contigs.RAST.CDS.4396, ERR1022312.contigs.RAST.CDS.2692, ERR1022312.contigs.RAST.CDS.1770, ERR1022312.contigs.RAST.CDS.1586, ERR1022312.contigs.RAST.CDS.1587, ERR1022312.contigs.RAST.CDS.1288, ERR1022312.contigs.RAST.CDS.1764, ERR1022312.contigs.RAST.CDS.1772, ERR1022312.contigs.RAST.CDS.1775, ERR1022312.contigs.RAST.CDS.323, ERR1022312.contigs.RAST.CDS.2480, ERR1022312.contigs.RAST.CDS.1750, ERR1022312.contigs.RAST.CDS.317, ERR1022312.contigs.RAST.CDS.110, ERR1022312.contigs.RAST.CDS.477, ERR1022312.contigs.RAST.CDS.1757, ERR1022312.contigs.RAST.CDS.3425, ERR1022312.contigs.RAST.CDS.3825, ERR1022312.contigs.RAST.CDS.1755, ERR1022312.contigs.RAST.CDS.4514, ERR1022312.contigs.RAST.CDS.730, ERR1022312.contigs.RAST.CDS.3351, ERR1022312.contigs.RAST.CDS.1753, ERR1022312.contigs.RAST.CDS.4100, ERR1022312.contigs.RAST.CDS.1751, ERR1022312.contigs.RAST.CDS.1650, ERR1022312.contigs.RAST.CDS.1771, ERR1022312.contigs.RAST.CDS.515, ERR1022312.contigs.RAST.CDS.319, ERR1022312.contigs.RAST.CDS.1760, ERR1022312.contigs.RAST.CDS.2141, ERR1022312.contigs.RAST.CDS.1748, ERR1022312.contigs.RAST.CDS.908, ERR1022312.contigs.RAST.CDS.1287, ERR1022312.contigs.RAST.CDS.1782, ERR1022312.contigs.RAST.CDS.1749, ERR1022312.contigs.RAST.CDS.1051, ERR1022312.contigs.RAST.CDS.1747, ERR1022312.contigs.RAST.CDS.4077, ERR1022312.contigs.RAST.CDS.3050, ERR1022312.contigs.RAST.CDS.331, ERR1022312.contigs.RAST.CDS.1746, ERR1022312.contigs.RAST.CDS.2143, ERR1022312.contigs.RAST.CDS.1466, ERR1022312.contigs.RAST.CDS.2690, ERR1022312.contigs.RAST.CDS.1762, ERR1022312.contigs.RAST.CDS.3865, ERR1022312.contigs.RAST.CDS.2370, ERR1022312.contigs.RAST.CDS.895, ERR1022312.contigs.RAST.CDS.1774, ERR1022312.contigs.RAST.CDS.480, ERR1022312.contigs.RAST.CDS.4092, ERR1022312.contigs.RAST.CDS.1297, ERR1022312.contigs.RAST.CDS.4552, ERR1022312.contigs.RAST.CDS.1296, ERR1022312.contigs.RAST.CDS.717, ERR1022312.contigs.RAST.CDS.2004, ERR1022312.contigs.RAST.CDS.3780